MapMan bin: Photosynthesis > photophosphorylation > photosystem II > assembly > assembly factor (LPA2)
Species: Magnolia biondii
Database: MapMan bin assignment (PLAZA 5.0)
Identifier: 1.1.1.3.2
Parent bin: Photosynthesis > photophosphorylation > photosystem II > assembly

Genes assigned to this bin (3):
- MBI12_g14970_MAGBIO
- MBI12_g20320_MAGBIO
- MBI12_g25331_MAGBIO
